Organism: Pseudomonas bharatica CSV86. Proteins placed by automatic annotation (unreviewed entries).

Member: molybdopterin synthase (EC 2.8.1.12). Genes: moaE (CSV86_000350, L1LRS1)
  2 [molybdopterin-synthase sulfur-carrier protein]-C-terminal-Gly-aminoethanethioate + cyclic pyranopterin phosphate + H2O = molybdopterin + 2 [molybdopterin-synthase sulfur-carrier protein]-C-terminal Gly-Gly + 2 H(+) [RHEA:26333]
Member: molybdopterin molybdotransferase (EC 2.10.1.1). Genes: CSV86_004845 (A0A7K4EB55)
  adenylyl-molybdopterin + molybdate = Mo-molybdopterin + AMP + H(+) [RHEA:35047]
Member: cyclic pyranopterin monophosphate synthase (EC 4.6.1.17). Genes: moaC (CSV86_000340, L1LS40)
  (8S)-3',8-cyclo-7,8-dihydroguanosine 5'-triphosphate = cyclic pyranopterin phosphate + diphosphate [RHEA:49580]
Other members. Genes: moaB (CSV86_004840, L1LUS8)

Pathway: molybdopterin biosynthesis (cofactor biosynthesis) in Pseudomonas bharatica CSV86.
